MapMan bin: Cellular respiration > glycolysis > cytosolic glycolysis > glyceraldehyde 3-phosphate dehydrogenase activities
Species: Calamus simplicifolius
Database: MapMan bin assignment (PLAZA 5.0)
Identifier: 2.1.1.4
Parent bin: Cellular respiration > glycolysis > cytosolic glycolysis
Child terms with annotated genes: Cellular respiration > glycolysis > cytosolic glycolysis > glyceraldehyde 3-phosphate dehydrogenase activities > NAD-dependent glyceraldehyde 3-phosphate dehydrogenase (1); Cellular respiration > glycolysis > cytosolic glycolysis > glyceraldehyde 3-phosphate dehydrogenase activities > NADP-dependent glyceraldehyde 3-phosphate dehydrogenase (1)

Cellular respiration > glycolysis > cytosolic glycolysis > glyceraldehyde 3-phosphate dehydrogenase activities > NAD-dependent glyceraldehyde 3-phosphate dehydrogenase (1):
CALSI_Maker00017092

Cellular respiration > glycolysis > cytosolic glycolysis > glyceraldehyde 3-phosphate dehydrogenase activities > NADP-dependent glyceraldehyde 3-phosphate dehydrogenase (1):
CALSI_Maker00049880
